Organism: Fragaria vesca
Source: MapMan bin assignment (PLAZA 5.0)

Genes assigned to this bin (1):
- FvH4_2g02030

MapMan bin: Carbohydrate metabolism > plastidial glycolysis > triosephosphate isomerase
Identifier: 3.12.3
Parent bin: Carbohydrate metabolism > plastidial glycolysis
